Organism: Brachypodium distachyon
Source: MapMan bin assignment (PLAZA 5.0)

Genes assigned to this bin (4):
LOC100832738, LOC100840140, LOC100844617, LOC104583406

MapMan bin: Secondary metabolism > phenolics > flavonoid biosynthesis > dihydroflavonols > flavonoid 3'-hydroxylase
Identifier: 9.2.2.5.1
Parent bin: Secondary metabolism > phenolics > flavonoid biosynthesis > dihydroflavonols
